A6KH89
Organism: Rattus norvegicus (translated from human by orthology)
Evidence: text mining, prediction, high-throughput screens or automatic expansion of pathway diagrams; not curated as such by hand
Identifier: A6KH89

Text-mined or predicted regulation:
1. Transcription factors without a cited paper, each regulates transcription of A6KH89: A0A8I5ZMQ8, Mitf [PAZAR, DoRothEA confidence D]